A KEGG organism pathway
Organism: Magnetococcus marinus (Prokaryotes > Bacteria > other Pseudomonadota > Magnetococcus)
The steps and any description are KEGG's general ones. This genome's genes are matched to them by orthology.

Reaction sequence 1:
Step 1: L-Aspartate => 4-Phospho-L-aspartate. ATP + L-Aspartate <=> ADP + 4-Phospho-L-aspartate (R00480, EC 2.7.2.4). Catalysed by aspartate kinase: Mmc1_0966.
Step 2: 4-Phospho-L-aspartate => L-Aspartate 4-semialdehyde. L-Aspartate 4-semialdehyde + Orthophosphate + NADP+ <=> 4-Phospho-L-aspartate + NADPH + H+ (R02291, EC 1.2.1.11). Catalysed by aspartate-semialdehyde dehydrogenase: Mmc1_1782.
Step 3: L-Aspartate 4-semialdehyde <=> L-Homoserine. L-Homoserine + NAD+ <=> L-Aspartate 4-semialdehyde + NADH + H+ (R01773, EC 1.1.1.3). Catalysed by homoserine dehydrogenase: Mmc1_1756. Alternatively: L-Homoserine + NADP+ <=> L-Aspartate 4-semialdehyde + NADPH + H+ (R01775, EC 1.1.1.3). Catalysed by homoserine dehydrogenase: Mmc1_1756.
Step 4: L-Homoserine => O-Phospho-L-homoserine. ATP + L-Homoserine <=> ADP + O-Phospho-L-homoserine (R01771, EC 2.7.1.39). Catalysed by homoserine kinase type II: Mmc1_0824.
Step 5: O-Phospho-L-homoserine => L-Threonine. O-Phospho-L-homoserine + H2O <=> L-Threonine + Orthophosphate (R01466, EC 4.2.3.1). Catalysed by threonine synthase: Mmc1_0459.

Reaction sequence 2:
Step 1: Glycine + Lipoylprotein <=> [Protein]-S8-aminomethyldihydrolipoyllysine + CO2 (R03425, EC 1.4.4.2). Catalysed by glycine cleavage system P protein (glycine dehydrogenase) subunit 1: Mmc1_1560; glycine cleavage system P protein (glycine dehydrogenase) subunit 2: Mmc1_1561.
Step 2: [Protein]-S8-aminomethyldihydrolipoyllysine + Tetrahydrofolate <=> Dihydrolipoylprotein + 5,10-Methylenetetrahydrofolate + Ammonia (R04125, EC 2.1.2.10). Catalysed by glycine cleavage system T protein (aminomethyltransferase): Mmc1_1559.
Step 3: Dihydrolipoylprotein => Lipoylprotein. Dihydrolipoylprotein + NAD+ <=> Lipoylprotein + NADH + H+ (R03815, EC 1.8.1.4). Catalysed by dihydrolipoyl dehydrogenase: Mmc1_1453, Mmc1_2397, Mmc1_3245.
Step 4: From the substrate of step 2: Glycine + Tetrahydrofolate => Ammonia + 5,10-Methylenetetrahydrofolate. Glycine + Tetrahydrofolate + NAD+ <=> 5,10-Methylenetetrahydrofolate + Ammonia + CO2 + NADH + H+ (R01221, EC 1.4.1.27). Catalysed by glycine cleavage system P protein (glycine dehydrogenase) subunit 1: Mmc1_1560; glycine cleavage system P protein (glycine dehydrogenase) subunit 2: Mmc1_1561; dihydrolipoyl dehydrogenase: Mmc1_1453, Mmc1_2397, Mmc1_3245; glycine cleavage system T protein (aminomethyltransferase): Mmc1_1559; glycine cleavage system H protein: Mmc1_3608.

Reaction sequence 3 (genes listed for only part of it):
Step 1: 3-Phospho-D-glycerate <=> 3-Phosphonooxypyruvate. 3-Phospho-D-glycerate + NAD+ <=> 3-Phosphonooxypyruvate + NADH + H+ (R01513, EC 1.1.1.95). Catalysed by D-3-phosphoglycerate dehydrogenase / 2-oxoglutarate reductase: Mmc1_1423.
Step 2: 3-Phosphonooxypyruvate <=> O-Phospho-L-serine. O-Phospho-L-serine + 2-Oxoglutarate <=> 3-Phosphonooxypyruvate + L-Glutamate (R04173, EC 2.6.1.52). Catalysed by phosphoserine aminotransferase: Mmc1_1422.
Step 3: O-Phospho-L-serine => L-Serine. Reaction R00582. No gene is listed for this step.

Further reactions:
  Glycine <=> L-Serine. 5,10-Methylenetetrahydrofolate + Glycine + H2O <=> Tetrahydrofolate + L-Serine (R00945, EC 2.1.2.1). Catalysed by glycine hydroxymethyltransferase: Mmc1_0169.
  L-Serine => Pyruvate. L-Serine <=> Pyruvate + Ammonia (R00220, EC 4.3.1.19). Catalysed by threonine dehydratase: Mmc1_3647.
  L-Threonine => 2-Oxobutanoate. L-Threonine <=> 2-Oxobutanoate + Ammonia (R00996, EC 4.3.1.19). Catalysed by threonine dehydratase: Mmc1_3647.
  L-Serine => Phosphatidylserine. CDP-diacylglycerol + L-Serine <=> CMP + Phosphatidylserine (R01800, EC 2.7.8.8). Catalysed by CDP-diacylglycerol---serine O-phosphatidyltransferase: Mmc1_0902.
  L-Serine => L-Tryptophan. L-Serine + Indoleglycerol phosphate <=> L-Tryptophan + D-Glyceraldehyde 3-phosphate + H2O (R02722, EC 4.2.1.20). Catalysed by tryptophan synthase alpha chain: Mmc1_0338; tryptophan synthase beta chain: Mmc1_0337; tryptophan synthase beta chain: Mmc1_0346.
  2-Phospho-D-glycerate <=> 3-Phospho-D-glycerate (R01518, EC 5.4.2.12). Catalysed by 2,3-bisphosphoglycerate-independent phosphoglycerate mutase: Mmc1_3511; 2,3-bisphosphoglycerate-independent phosphoglycerate mutase: Mmc1_0814.

This pathway is Glycine, serine and threonine metabolism - Magnetococcus marinus.
KEGG pathway mgm00260
Class: Metabolism > Amino acid metabolism

Serine is derived from 3-phospho-D-glycerate, an intermediate of glycolysis, and glycine is derived from serine. Threonine is an essential amino acid, which animals cannot synthesize. In bacteria and plants, threonine is derived from aspartate.

Modules complete in this genome:
  Threonine biosynthesis, aspartate => homoserine => threonine (M00018)
  Glycine cleavage system (M00621)
